# Ubiquinone and other terpenoid-quinone biosynthesis - Corticium candelabrum
KEGG pathway cclm00130
Organism: Corticium candelabrum (Eukaryotes > Animals > other Metazoa > Poriferans)
Derived from the reference map by orthology, which does not show that the pathway is active here.
Only part of this genome's gene assignments is listed here.
Class: Metabolism > Metabolism of cofactors and vitamins

## Reactions
* 4-Hydroxybenzoate + all-trans-Polyprenyl diphosphate => 4-Hydroxy-3-polyprenylbenzoate. all-trans-Polyprenyl diphosphate + 4-Hydroxybenzoate <=> 4-Hydroxy-3-polyprenylbenzoate + Diphosphate (R05000, EC 2.5.1.39). Catalysed by 4-hydroxybenzoate polyprenyltransferase: 134189364.
* 3,4-Dihydroxy-5-polyprenylbenzoate => 3-Methoxy-4-hydroxy-5-polyprenylbenzoate. 3,4-Dihydroxy-5-polyprenylbenzoate + S-Adenosyl-L-methionine <=> 3-Methoxy-4-hydroxy-5-polyprenylbenzoate + S-Adenosyl-L-homocysteine (R08771, EC 2.1.1.114). Catalysed by polyprenyldihydroxybenzoate methyltransferase / 3-demethylubiquinol 3-O-methyltransferase: 134186777.
* 3-Methoxy-4-hydroxy-5-polyprenylbenzoate => 2-Polyprenyl-6-methoxyphenol. 3-Methoxy-4-hydroxy-5-polyprenylbenzoate <=> 2-Polyprenyl-6-methoxyphenol + CO2 (R08772, EC 4.1.1.130). Catalysed by 4-hydroxy-3-methoxy-5-polyprenylbenzoate decarboxylase: 134182259.
* 2-Polyprenyl-3-methyl-5-hydroxy-6-methoxy-1,4-benzoquinone <=> Ubiquinone. 2-Polyprenyl-3-methyl-5-hydroxy-6-methoxy-1,4-benzoquinone + S-Adenosyl-L-methionine <=> Ubiquinone + S-Adenosyl-L-homocysteine (R08781, EC 2.1.1.64). Catalysed by polyprenyldihydroxybenzoate methyltransferase / 3-demethylubiquinol 3-O-methyltransferase: 134186777.
* Vitamin K1 epoxide => Phylloquinone. Phylloquinone + Oxidized dithiothreitol + H2O <=> Vitamin K1 epoxide + Dithiothreitol (R03511, EC 1.17.4.4). Catalysed by vitamin-K-epoxide reductase (warfarin-sensitive): 134189907.
* 2,3-Epoxymenaquinone => Menaquinone. 2,3-Epoxymenaquinone + Dithiothreitol <=> Menaquinone + Oxidized dithiothreitol + H2O (R09992, EC 1.17.4.4). Catalysed by vitamin-K-epoxide reductase (warfarin-sensitive): 134189907.
* 2-Hexaprenyl-3-methyl-5-hydroxy-6-methoxy-1,4-benzoquinone => Ubiquinone. 2-Hexaprenyl-3-methyl-5-hydroxy-6-methoxy-1,4-benzoquinone + S-Adenosyl-L-methionine <=> Ubiquinone-6 + S-Adenosyl-L-homocysteine (R02175, EC 2.1.1.64). Catalysed by polyprenyldihydroxybenzoate methyltransferase / 3-demethylubiquinol 3-O-methyltransferase: 134186777.
* S-Adenosyl-L-methionine + 3-Demethylubiquinone-9 <=> S-Adenosyl-L-homocysteine + Ubiquinone-9 (R07235, EC 2.1.1.64). Catalysed by polyprenyldihydroxybenzoate methyltransferase / 3-demethylubiquinol 3-O-methyltransferase: 134186777.

## Modules complete in this genome
* Ubiquinone biosynthesis, eukaryotes, 4-hydroxybenzoate + polyprenyl-PP => ubiquinone (M00128)
